A KEGG organism pathway
Organism: Trichosurus vulpecula (common brushtail) (Eukaryotes > Animals > Mammals > other Metatheria)
Genes are placed on KEGG's reference pathway by orthology. The organism may not use every step.

## Interactions and regulation (reference wiring, genes placed by orthology)
AGT activates AGTR1.
AGTR1 activates GNAQ/GNA11.
GNAQ/GNA11 activates PLCB2 group (PLCB2, PLCB1, PLCB4, PLCB3).
PLCB2 group activates D-myo-Inositol 1,4,5-trisphosphate and Diacylglycerol.
PLCB2 group indirectly inhibits KCNK3/KCNK9.
D-myo-Inositol 1,4,5-trisphosphate activates ITPR1/ITPR2/ITPR3.
Diacylglycerol activates PRKCA group (PRKCA, PRKCB, PRKCG, PRKCE).
PRKCA group acts indirectly on PRKD1/PRKD2/PRKD3 (phosphorylation).
PRKD1/PRKD2/PRKD3 activates the complex of ATF1 + CREB1 group (CREB1, ATF2, ATF4, CREB3L3, CREB3, CREB3L4, CREB3L2, CREB3L1, CREB5, ATF6B) by phosphorylation.
Calcium cation activates CALM1 group (CALM1, CALML4, CALML6, CALM3, CALM2, 118831351 [CALM], 118834006 [CALM], 118840414 [CALM], 118843074 [CALM], 118850235 [CALM], 118850478 [CALM]).
CALM1 group activates CAMK1 group (CAMK1, CAMK1G, CAMK1D, CAMK2G, CAMK2B, CAMK2A, CAMK2D, CAMK4).
CAMK1 group activates the complex of ATF1 + CREB1 group by phosphorylation.
NR4A2 induces expression of STAR.
NR4A1 induces expression of STAR.
CREB1 group induces expression of STAR.
POMC is linked to MC2R (relation type not given).
MC2R activates GNAS.
GNAS activates ADCY1 group (ADCY1, ADCY3, ADCY4, ADCY5, ADCY6, ADCY7, ADCY8, ADCY9, 118838251 [ADCY2]).
ADCY1 group activates 3',5'-Cyclic AMP.
3',5'-Cyclic AMP activates PRKACA/PRKACB/118838058 [PKA].
PRKACA/PRKACB/118838058 [PKA] activates the complex of ATF1 + CREB1 group by phosphorylation.
NPPA activates NPR1.
NPR1 activates 3',5'-Cyclic GMP.
3',5'-Cyclic GMP activates PDE2A.

## Genes
HSD3B2 (118856490): 3beta-hydroxy-Delta5-steroid dehydrogenase / steroid Delta-isomerase [K00070; EC 1.1.1.145, 5.3.3.1]
118857989: steroid 21-monooxygenase [K00513; EC 1.14.14.16]
ATP1A3 (118838956): sodium/potassium-transporting ATPase subunit alpha [K01539; EC 7.2.2.13]
118848815: sodium/potassium-transporting ATPase subunit alpha [K01539; EC 7.2.2.13]
118849162: sodium/potassium-transporting ATPase subunit alpha [K01539; EC 7.2.2.13]
ATP1A1 (118858708): sodium/potassium-transporting ATPase subunit alpha [K01539; EC 7.2.2.13]
ATP1B1 (118845557): sodium/potassium-transporting ATPase subunit beta [K01540]
ATP1B3 (118848840): sodium/potassium-transporting ATPase subunit beta [K01540]
ATP1B2 (118855781): sodium/potassium-transporting ATPase subunit beta [K01540]
CALM1 (118828114): (RefSeq) LOW QUALITY PROTEIN: calmodulin-1 [K02183]
CALML4 (118828843): (RefSeq) calmodulin-like protein 4 [K02183]
118831351: calmodulin-1-like [K02183]
118834006: calmodulin-1-like [K02183]
CALML6 (118835477): (RefSeq) calmodulin-like protein 6 [K02183]
CALM3 (118840117): (RefSeq) calmodulin-3 [K02183]
118840414: calmodulin-1-like [K02183]
CALM2 (118842940): (RefSeq) calmodulin-2 [K02183]
118843074: neo-calmodulin-like [K02183]
118850235: calmodulin-1-like [K02183]
118850478: calmodulin-A-like [K02183]
PRKCA (118849188): classical protein kinase C alpha type [K02677; EC 2.7.11.13]
AGTR1 (118846418): angiotensin II receptor type 1 [K04166]
MC2R (118840180): melanocortin 2 receptor [K04200]
118838058: protein kinase A [K04345; EC 2.7.11.11]
PRKACA (118847966): protein kinase A [K04345; EC 2.7.11.11]
PRKACB (118848983): protein kinase A [K04345; EC 2.7.11.11]
ATF4 (118852245): cyclic AMP-dependent transcription factor ATF-4 [K04374]
ATF2 (118837606): cyclic AMP-dependent transcription factor ATF-2 [K04450]
NR4A1 (118852416): nuclear receptor subfamily 4 group A member 1 [K04465]
CAMK2G (118828014): calcium/calmodulin-dependent protein kinase (CaM kinase) II [K04515; EC 2.7.11.17]
CAMK2B (118841496): calcium/calmodulin-dependent protein kinase (CaM kinase) II [K04515; EC 2.7.11.17]
CAMK2A (118844613): calcium/calmodulin-dependent protein kinase (CaM kinase) II [K04515; EC 2.7.11.17]
CAMK2D (118854006): calcium/calmodulin-dependent protein kinase (CaM kinase) II [K04515; EC 2.7.11.17]
GNAS (118840956): guanine nucleotide-binding protein G(s) subunit alpha [K04632]
GNAQ (118831200): guanine nucleotide-binding protein G(q) subunit alpha [K04634]
GNA11 (118848739): guanine nucleotide-binding protein subunit alpha-11 [K04635]
CACNA1C (118849734): voltage-dependent calcium channel L type alpha-1C [K04850]
CACNA1D (118830781): voltage-dependent calcium channel L type alpha-1D [K04851]
CACNA1G (118845944): voltage-dependent calcium channel T type alpha-1G [K04854]
CACNA1H (118830875): voltage-dependent calcium channel T type alpha-1H [K04855]
CACNA1I (118851385): voltage-dependent calcium channel T type alpha-1I [K04856]
CACNA1S (118846041): voltage-dependent calcium channel L type alpha-1S [K04857]
KCNK3 (118840736): potassium channel subfamily K member 3 [K04914]
KCNK9 (118834857): potassium channel subfamily K member 9 [K04919]
ITPR1 (118830947): (RefSeq) inositol 1,4,5-trisphosphate receptor type 1 isoform X1 [K04958]
ITPR2 (118849843): inositol 1,4,5-triphosphate receptor type 2 [K04959]
ITPR3 (118856813): (RefSeq) inositol 1,4,5-trisphosphate receptor type 3 [K04960]
KCNJ5 (118838694): potassium inwardly-rectifying channel subfamily J member 5 [K04999]
POMC (118844860): proopiomelanocortin [K05228]
ATP2B2 (118831261): P-type Ca2+ transporter type 2B [K05850; EC 7.2.2.10]
ATP2B3 (118833090): P-type Ca2+ transporter type 2B [K05850; EC 7.2.2.10]
118843627: P-type Ca2+ transporter type 2B [K05850; EC 7.2.2.10]
ATP2B4 (118845510): P-type Ca2+ transporter type 2B [K05850; EC 7.2.2.10]
118851194: P-type Ca2+ transporter type 2B [K05850; EC 7.2.2.10]
118851336: P-type Ca2+ transporter type 2B [K05850; EC 7.2.2.10]
ATP2B1 (118852264): P-type Ca2+ transporter type 2B [K05850; EC 7.2.2.10]
PLCB2 (118828622): phosphatidylinositol phospholipase C, beta [K05858; EC 3.1.4.11]
PLCB1 (118841591): phosphatidylinositol phospholipase C, beta [K05858; EC 3.1.4.11]
PLCB4 (118843823): phosphatidylinositol phospholipase C, beta [K05858; EC 3.1.4.11]
PLCB3 (118853803): phosphatidylinositol phospholipase C, beta [K05858; EC 3.1.4.11]
CAMK4 (118834909): calcium/calmodulin-dependent protein kinase IV [K05869; EC 2.7.11.17]
CREB1 (118848850): cyclic AMP-responsive element-binding protein 1 [K05870]
PRKD1 (118830055): protein kinase D [K06070; EC 2.7.11.13]
PRKD2 (118840176): protein kinase D [K06070; EC 2.7.11.13]
PRKD3 (118843220): protein kinase D [K06070; EC 2.7.11.13]
LIPE (118840433): hormone-sensitive lipase [K07188; EC 3.1.1.79]
ADCY1 (118831094): adenylate cyclase type 1 [K08041; EC 4.6.1.1]
118838251: adenylate cyclase 2 [K08042; EC 4.6.1.1]
ADCY3 (118841840): adenylate cyclase type 3 [K08043; EC 4.6.1.1]
ADCY4 (118830153): adenylate cyclase type 4 [K08044; EC 4.6.1.1]
ADCY5 (118837516): adenylate cyclase type 5 [K08045; EC 4.6.1.1]
ADCY6 (118850104): adenylate cyclase type 6 isoform X1 [K08046; EC 4.6.1.1]
ADCY7 (118844654): adenylate cyclase type 7 [K08047; EC 4.6.1.1]
ADCY8 (118854947): adenylate cyclase type 8 [K08048; EC 4.6.1.1]
ADCY9 (118830945): adenylate cyclase type 9 isoform X1 [K08049; EC 4.6.1.1]
NR4A2 (118839586): nuclear receptor subfamily 4 group A member 2 [K08558]
CAMK1 (118831456): calcium/calmodulin-dependent protein kinase I [K08794; EC 2.7.11.17]
CAMK1G (118847517): calcium/calmodulin-dependent protein kinase I [K08794; EC 2.7.11.17]
CAMK1D (118850363): calcium/calmodulin-dependent protein kinase I [K08794; EC 2.7.11.17]
CREB5 (118850773): cyclic AMP-responsive element-binding protein 5 [K09047]
CREB3L3 (118828054): cyclic AMP-responsive element-binding protein 3 [K09048]
CREB3 (118831024): cyclic AMP-responsive element-binding protein 3 [K09048]
CREB3L4 (118848011): cyclic AMP-responsive element-binding protein 3 [K09048]
CREB3L2 (118850742): cyclic AMP-responsive element-binding protein 3 [K09048]
CREB3L1 (118854112): cyclic AMP-responsive element-binding protein 3 [K09048]
ATF6B (118857253): cyclic AMP-dependent transcription factor ATF-6 beta [K09049]
ATF1 (118850588): activating transcription factor 1 [K09053]
AGT (118849060): angiotensinogen [K09821]
NPR1 (118846497): atrial natriuretic peptide receptor 1 [K12323; EC 4.6.1.2]
NPPA (118840044): natriuretic peptide A [K12334]
LDLR (118843539): low-density lipoprotein receptor [K12473]
DAGLB (118834009): sn1-specific diacylglycerol lipase [K13806; EC 3.1.1.116]
DAGLA (118853948): sn1-specific diacylglycerol lipase [K13806; EC 3.1.1.116]
SCARB1 (118850240): scavenger receptor class B, member 1 [K13885]
ORAI1 (118833684): calcium release-activated calcium channel protein 1 [K16056]
STAR (118844690): steroidogenic acute regulatory protein, mitochondrial [K16931]
PRKCE (118841865): novel protein kinase C epsilon type [K18050; EC 2.7.11.13]
PDE2A (118837732): cGMP-dependent 3',5'-cyclic phosphodiesterase [K18283; EC 3.1.4.17]
PRKCB (118831716): classical protein kinase C beta type [K19662; EC 2.7.11.13]
PRKCG (118839200): classical protein kinase C gamma type [K19663; EC 2.7.11.13]

The pathway described above: Aldosterone synthesis and secretion - Trichosurus vulpecula (common brushtail)
KEGG pathway tvp04925
Class: Organismal Systems > Endocrine system
